Organism: Kalanchoe fedtschenkoi
Source: KfedtschenkoiCyc enzyme list, placed on PMN pathways by enzyme name (computationally predicted pathway/genome database)

Reaction steps:
1. 5-phospho-α-D-ribose 1-diphosphate + L-glutamine + H2O => 5-phospho-β-D-ribosylamine + diphosphate + L-glutamate (EC 2.4.2.14)
   enzyme: amidophosphoribosyltransferase, encoded by Kaladp0018s0210, Kaladp0016s0244, Kaladp0016s0243, Kaladp1030s0001
2. 5-phospho-β-D-ribosylamine + ATP + glycine => H+ + ADP + phosphate + N1-(5-phospho-β-D-ribosyl)glycinamide (EC 6.3.4.13)
   no enzyme is linked to this step in the database
3. an N10-formyltetrahydrofolate + N1-(5-phospho-β-D-ribosyl)glycinamide => a tetrahydrofolate + N2-formyl-N1-(5-phospho-β-D-ribosyl)glycinamide + H+ (EC 2.1.2.2)
   enzyme: phosphoribosylglycinamide formyltransferase, encoded by Kaladp0063s0050
4. ATP + N2-formyl-N1-(5-phospho-β-D-ribosyl)glycinamide + L-glutamine + H2O => H+ + L-glutamate + ADP + phosphate + 2-(formamido)-N1-(5-phospho-β-D-ribosyl)acetamidine (EC 6.3.5.3)
   enzyme: phosphoribosylformylglycinamide synthetase, encoded by Kaladp0100s0089
5. ATP + 2-(formamido)-N1-(5-phospho-β-D-ribosyl)acetamidine => H+ + ADP + phosphate + 5-amino-1-(5-phospho-β-D-ribosyl)imidazole (EC 6.3.3.1)
   enzyme: phosphoribosylformylglycinamide cyclo-ligase, encoded by Kaladp0040s0021

Genes (7): Kaladp0018s0210, Kaladp0016s0244, Kaladp0016s0243, Kaladp1030s0001, Kaladp0063s0050, Kaladp0100s0089, Kaladp0040s0021

The pathway described above is: 5-aminoimidazole ribonucleotide biosynthesis I

Identifier: PWY-6121
Pathway class: 5-Aminoimidazole Ribonucleotide Biosynthesis
Part of: superpathway of purine nucleotides de novo biosynthesis I
Linked pathways: glycine -> glycine biosynthesis I; 5-amino-1-(5-phospho-β-D-ribosyl)imidazole -> inosine-5'-phosphate biosynthesis I
Evidence in the reference record: experimental

Summary (from the reference record of this pathway):
5-amino-1-(5-phospho-β-D-ribosyl)imidazole (AIR) is a key intermediate in the biosynthesis of purine nocleotides and thiamine. It is synthesized from 5-phospho-α-D-ribose 1-diphosphate (PRPP) in 5 steps, catalyzed by the enzymes amidophosphoribosyl transferase, phosphoribosylamine-glycine ligase, phosphoribosylglycinamide formyltransferase, phosphoribosylformylglycinamide synthetase and phosphoribosylformylglycinamide cyclo-ligase. The pathway is highly conserved among organisms, but its regulation and the organization of the genes encoding the enzymes vary. Regulation of the pathway has been well studied in microbes such as Escherichia coli, Bacillus subtilis and Saccharomyces cerevisiae, but little is known about its regulation in higher eukaryotes [PMID 8938402]. Some organisms, such as the mycoplasmas, do not biosynthesize purine and pyrimidine bases de novo and must rely on salvage pathways [PMID 11737647].
